# not assigned > no ontology > proline rich family

Organism: Eucalyptus grandis
Source: MapMan bin assignment (MapMan 3, Phytozome 201)

Genes assigned to this bin (10):
- EUGRSUZ_L03611
- LOC104441664 (uncharacterized LOC104441664)
- LOC104441727 (leucine-rich repeat extensin-like protein 6)
- LOC104442120 (hypothetical protein)
- LOC104443832 (uncharacterized LOC104443832)
- LOC104449611 (RNA-binding protein 2)
- LOC104453411 (uncharacterized LOC104453411)
- LOC104454388 (zonadhesin)
- LOC104454516 (protein MAINTENANCE OF PSII UNDER HIGH LIGHT 1)
- XM_030640095.1

Identifier: 35.1.42
Parent bin: not assigned > no ontology
